fatty acid elongation -- saturated

Organism: Citrullus lanatus subsp. vulgaris cv. Charleston Gray
Source: WatermelonCyc enzyme list, placed on PMN pathways by enzyme name (computationally predicted pathway/genome database)

Reactions in order:
1. a 2,3,4-saturated fatty acyl-[acp] + a malonyl-[acp] + H+ => a 3-oxoacyl-[acyl-carrier protein] + CO2 + a soluble [acyl-carrier protein] (EC 2.3.1.179, 2.3.1.41; 3-OXOACYL-ACP-SYNTH-RXN)
   no enzyme is linked to this step in the database
2. a 3-oxoacyl-[acyl-carrier protein] + NADPH + H+ => a (3R)-3-hydroxyacyl-[acyl-carrier protein] + NADP+ (EC 1.1.1.100; 3-OXOACYL-ACP-REDUCT-RXN)
   enzyme: 3-oxoacyl-[ACP] reductase, encoded by CLCG11G000250, CLCG11G000320, CLCG11G000340, CLCG11G000350, CLCG11G000390, CLCG11G000420, CLCG04G005730, CLCG08G002690, CLCG08G003210, CLCG08G003220, CLCG08G017320, CLCG10G015330
3. a (3R)-3-hydroxyacyl-[acyl-carrier protein] => a trans-2-enoyl-[acyl-carrier protein] + H2O (EC 4.2.1.59; 3-HYDROXYDECANOYL-ACP-DEHYDR-RXN)
   enzyme: 3-hydroxyacyl-[acp] dehydratase, encoded by CLCG07G009490
4. a trans-2-enoyl-[acyl-carrier protein] + NADH + H+ => a 2,3,4-saturated fatty acyl-[acp] + NAD+ (EC 1.3.1.9; ENOYL-ACP-REDUCT-NADH-RXN)
   enzyme: 2,3,4-saturated fatty acyl-[acp]:NAD+ oxidoreductase, encoded by CLCG02G023660, CLCG09G015620, CLCG03G013700
5. NADPH + a trans-2-enoyl-[acyl-carrier protein] + H+ => a 2,3,4-saturated fatty acyl-[acp] + NADP+ (EC 1.3.1.10, 1.3.1.104, 1.3.1.39; ENOYL-ACP-REDUCT-NADPH-RXN)
   enzyme: 2,3,4-saturated fatty acyl-[acp] dehydrogenase, encoded by CLCG03G002100
   follows step 3

Genes (17): CLCG11G000250, CLCG11G000320, CLCG11G000340, CLCG11G000350, CLCG11G000390, CLCG11G000420, CLCG04G005730, CLCG08G002690, CLCG08G003210, CLCG08G003220, CLCG08G017320, CLCG10G015330, CLCG07G009490, CLCG02G023660, CLCG09G015620, CLCG03G013700, CLCG03G002100

Identifier: FASYN-ELONG-PWY
Pathway class: Fatty Acid Biosynthesis
Linked pathways: an acetoacetyl-[acp] -> fatty acid biosynthesis initiation I
Evidence in the reference record: experimental

Summary (from the reference record of this pathway):
The existence of this pathway in Arabidopsis is supported by literature evidence. The computational assignments of enzymes and genes to the pathway remain to be validated. Condensing enzymes, KAS I and KAS II are responsible for the elongation steps from C4 to C16, and from C16 to C18, respectively.
